PHAs Metabolism in Jonesia denitrificans DSM 20603
Subsystem of EMBL GEMs Jonesia denitrificans DSM 20603, a genome-scale metabolic model of Jonesia denitrificans DSM 20603. It holds 6 reactions and 1 gene.
The model file names no subsystems; reactions are grouped by the subsystem or pathway that their identifiers have in BiGG, VMH, KEGG or MetaCyc, so a group may be only a fragment of its pathway.

1. 3 Hydroxyacyl ACPCoA Transacylase
   (R)-3-Hydroxydodecanoyl-[acyl-carrier protein] + CoA <-> Acyl carrier protein + (R)-3-Hydroxydodecanoyl-CoA  (cytosol)

2. 3 Hydroxyacyl ACPCoA Transacylase
   (R)-3-Hydroxytetradecanoyl-[acyl-carrier protein] + CoA <-> Acyl carrier protein + (R)-3-hydroxytetradecanoyl-coa  (cytosol)

3. 3 Hydroxyacyl ACPCoA Transacylase
   (R)-3-Hydroxyoctanoyl-[acyl-carrier protein] + CoA <-> Acyl carrier protein + (R)-Hydroxyoctanoyl-CoA  (cytosol)

4. 3R  3 Hydroxyacyl CoANADP oxidoreductase, EC 1.1.1.36
   3-Oxooctanoyl-CoA + H+ + NADPH <-> NADP+ + (R)-Hydroxyoctanoyl-CoA  (cytosol)
   Genes: WP_015772624.1

5. 3R  3 Hydroxyacyl CoANADP oxidoreductase, EC 1.1.1.36
   3-Oxotetradecanoyl-CoA + H+ + NADPH <-> NADP+ + (R)-3-hydroxytetradecanoyl-coa  (cytosol)
   Genes: WP_015772624.1

6. R  Hydroxyacyl CoANADP oxidoreductase
   3-Oxododecanoyl-CoA + H+ + NADPH <-> NADP+ + (R)-3-Hydroxydodecanoyl-CoA  (cytosol)
   Genes: WP_015772624.1